Organism: Corynebacterium oculi. Proteins placed by automatic annotation (unreviewed entries).

Other members. Genes: pafA (Cocul_00745, A0A0Q0U1F7)

Pathway: protein pupylation (protein modification) in Corynebacterium oculi.
